Pathway: beta-Lactam resistance - Pseudorhodoplanes sinuspersici
KEGG pathway psin01501
Organism: Pseudorhodoplanes sinuspersici (Prokaryotes > Bacteria > Alphaproteobacteria > Pseudorhodoplanes)
Projected from a reference pathway through KEGG orthologs, so not all of it need apply to this organism.
Class: Human Diseases > Drug resistance: antimicrobial

The beta-lactam antibiotics are the most widely used group of antibiotics, which exert their effect by interfering with the structural crosslinking of peptidoglycans in bacterial cell walls. Over the past decades, a rapid increase in the number of beta-lactam-resistant clinical isolates is observed. Bacterial resistance to beta-lactam antibiotics can be achieved by any of the following strategies: producing inactivating enzymes called beta-lactamases, altering the beta-lactam targets of penicillin-binding proteins (PBPs), reducing transport of beta-lactams into the periplasmic space via changes in porins, and using the mechanisms for exclusion of beta-lactams by way of efflux pumps. Resistance may result from intrinsic properties of organisms, through gene mutations, and through plasmid- and transposon-specified genes.

Interactions and regulation (reference wiring, genes placed by orthology):
- UDPMurNAc(oyl-L-Ala-D-gamma-Glu-L-Lys-D-Ala-D-Ala) inhibits CAK95_19540 [ampR].
- CAK95_19540 [ampR] represses expression of CAK95_07405 [ampC].
- CAK95_07405 [ampC] inhibits beta-Lactam antibiotics.
- beta-Lactam antibiotics indirectly activates CAK95_02850 [ampG].
- CAK95_02850 [ampG] indirectly activates CAK95_23900 [nagZ].
- CAK95_23900 [nagZ] indirectly inhibits CAK95_19540 [ampR].

Genes:
- CAK95_02850: MFS transporter [K08218]
- CAK95_23900: beta-N-acetylhexosaminidase [K01207; EC 3.2.1.52]
- CAK95_19540: LysR family transcriptional regulator [K17850]
- CAK95_07405: class [K01467; EC 3.5.2.6]
